Purine metabolism - Roseovarius indicus
KEGG pathway rid00230
Organism: Roseovarius indicus (Prokaryotes > Bacteria > Alphaproteobacteria > Roseovarius)
Projected from a reference pathway through KEGG orthologs, so not all of it need apply to this organism.
Class: Metabolism > Nucleotide metabolism

## De novo purine biosynthesis, PRPP + glutamine => IMP (module M00048, complete in this genome)
(1) 5-Phospho-alpha-D-ribose 1-diphosphate + L-Glutamine => 5-Phosphoribosylamine. 5-Phosphoribosylamine + Diphosphate + L-Glutamate <=> L-Glutamine + 5-Phospho-alpha-D-ribose 1-diphosphate + H2O (R01072, EC 2.4.2.14). Catalysed by amidophosphoribosyltransferase: purF_2 (RIdsm_02399).
(2) 5-Phosphoribosylamine => 5'-Phosphoribosylglycinamide. ATP + 5-Phosphoribosylamine + Glycine <=> ADP + Orthophosphate + 5'-Phosphoribosylglycinamide (R04144, EC 6.3.4.13). Catalysed by phosphoribosylamine---glycine ligase: purD (RIdsm_03487).
(3) 5'-Phosphoribosylglycinamide => 5'-Phosphoribosyl-N-formylglycinamide. 10-Formyltetrahydrofolate + 5'-Phosphoribosylglycinamide <=> Tetrahydrofolate + 5'-Phosphoribosyl-N-formylglycinamide (R04325, EC 2.1.2.2). Catalysed by phosphoribosylglycinamide formyltransferase 1: purN (RIdsm_02725).
(4) 5'-Phosphoribosyl-N-formylglycinamide => 2-(Formamido)-N1-(5'-phosphoribosyl)acetamidine. ATP + 5'-Phosphoribosyl-N-formylglycinamide + L-Glutamine + H2O <=> ADP + Orthophosphate + 2-(Formamido)-N1-(5'-phosphoribosyl)acetamidine + L-Glutamate (R04463, EC 6.3.5.3). Catalysed by phosphoribosylformylglycinamidine synthase subunit PurS: RIdsm_02713; phosphoribosylformylglycinamidine synthase subunit PurQ / glutaminase: purQ (RIdsm_02712); phosphoribosylformylglycinamidine synthase subunit PurL: purL (RIdsm_02442).
(5) 2-(Formamido)-N1-(5'-phosphoribosyl)acetamidine => Aminoimidazole ribotide. ATP + 2-(Formamido)-N1-(5'-phosphoribosyl)acetamidine <=> ADP + Orthophosphate + Aminoimidazole ribotide (R04208, EC 6.3.3.1). Catalysed by phosphoribosylformylglycinamidine cyclo-ligase: purM (RIdsm_02726).
(6) Aminoimidazole ribotide => 5-Carboxyamino-1-(5-phospho-D-ribosyl)imidazole. ATP + Aminoimidazole ribotide + HCO3- <=> ADP + Orthophosphate + 5-Carboxyamino-1-(5-phospho-D-ribosyl)imidazole (R07404, EC 6.3.4.18). Catalysed by 5-(carboxyamino)imidazole ribonucleotide synthase: purK (RIdsm_04186).
(7) 5-Carboxyamino-1-(5-phospho-D-ribosyl)imidazole <=> 1-(5-Phospho-D-ribosyl)-5-amino-4-imidazolecarboxylate (R07405, EC 5.4.99.18). Catalysed by 5-(carboxyamino)imidazole ribonucleotide mutase: purE (RIdsm_04187).
(8) 1-(5-Phospho-D-ribosyl)-5-amino-4-imidazolecarboxylate <=> 1-(5'-Phosphoribosyl)-5-amino-4-(N-succinocarboxamide)-imidazole. ATP + 1-(5-Phospho-D-ribosyl)-5-amino-4-imidazolecarboxylate + L-Aspartate <=> ADP + Orthophosphate + 1-(5'-Phosphoribosyl)-5-amino-4-(N-succinocarboxamide)-imidazole (R04591, EC 6.3.2.6). Catalysed by phosphoribosylaminoimidazole-succinocarboxamide synthase: purC (RIdsm_02714).
(9) 1-(5'-Phosphoribosyl)-5-amino-4-(N-succinocarboxamide)-imidazole <=> 1-(5'-Phosphoribosyl)-5-amino-4-imidazolecarboxamide. 1-(5'-Phosphoribosyl)-5-amino-4-(N-succinocarboxamide)-imidazole <=> Fumarate + 1-(5'-Phosphoribosyl)-5-amino-4-imidazolecarboxamide (R04559, EC 4.3.2.2). Catalysed by adenylosuccinate lyase: purB (RIdsm_02246).
(10) 1-(5'-Phosphoribosyl)-5-amino-4-imidazolecarboxamide => 1-(5'-Phosphoribosyl)-5-formamido-4-imidazolecarboxamide. 10-Formyltetrahydrofolate + 1-(5'-Phosphoribosyl)-5-amino-4-imidazolecarboxamide <=> Tetrahydrofolate + 1-(5'-Phosphoribosyl)-5-formamido-4-imidazolecarboxamide (R04560, EC 2.1.2.3). Catalysed by phosphoribosylaminoimidazolecarboxamide formyltransferase / IMP cyclohydrolase: purH (RIdsm_00026).
(11) 1-(5'-Phosphoribosyl)-5-formamido-4-imidazolecarboxamide <=> IMP. IMP + H2O <=> 1-(5'-Phosphoribosyl)-5-formamido-4-imidazolecarboxamide (R01127, EC 3.5.4.10). Catalysed by phosphoribosylaminoimidazolecarboxamide formyltransferase / IMP cyclohydrolase: purH.

## Adenine ribonucleotide degradation, AMP => Urate (module M00958, complete in this genome)
(1) AMP => IMP. Reaction R00181. No gene is listed for this step.
(2) IMP => Inosine. IMP + H2O <=> Inosine + Orthophosphate (R01126, EC 3.1.3.5). Catalysed by 5'/3'-nucleotidase: surE (RIdsm_02394); 5'-nucleotidase / UDP-sugar diphosphatase: yfkN_2 (RIdsm_00282).
(3) From the substrate of step 1: AMP => Adenosine. AMP + H2O <=> Adenosine + Orthophosphate (R00183, EC 3.1.3.5). Catalysed by 5'/3'-nucleotidase: surE; 5'-nucleotidase / UDP-sugar diphosphatase: yfkN_2.
(4) Adenosine => Inosine. Adenosine + H2O <=> Inosine + Ammonia (R01560, EC 3.5.4.4). Catalysed by purine-nucleoside/S-methyl-5'-thioadenosine phosphorylase / adenosine deaminase: yfiH (RIdsm_04140).
(5) Inosine <=> Hypoxanthine. Inosine + Orthophosphate <=> Hypoxanthine + alpha-D-Ribose 1-phosphate (R01863, EC 2.4.2.1). Catalysed by purine-nucleoside phosphorylase: deoD (RIdsm_00122); purine-nucleoside/S-methyl-5'-thioadenosine phosphorylase / adenosine deaminase: yfiH.
(6) Hypoxanthine => Xanthine. Hypoxanthine + NAD+ + H2O <=> Xanthine + NADH + H+ (R01768, EC 1.17.1.4). Catalysed by xanthine dehydrogenase YagR molybdenum-binding subunit: xdhA_1 (RIdsm_01425); xanthine dehydrogenase YagS FAD-binding subunit: hcrB (RIdsm_01424); xanthine dehydrogenase FAD-binding subunit: coxM (RIdsm_04067); xanthine dehydrogenase small subunit: cdhC_2 (RIdsm_02128); xanthine dehydrogenase large subunit: xdhA_2 (RIdsm_02127); xanthine dehydrogenase YagT iron-sulfur-binding subunit: cdhC_1 (RIdsm_01423).
(7) Xanthine => Urate. Xanthine + NAD+ + H2O <=> Urate + NADH + H+ (R02103, EC 1.17.1.4). Catalysed by xanthine dehydrogenase YagR molybdenum-binding subunit: xdhA_1; xanthine dehydrogenase YagS FAD-binding subunit: hcrB; xanthine dehydrogenase FAD-binding subunit: coxM; xanthine dehydrogenase small subunit: cdhC_2; xanthine dehydrogenase large subunit: xdhA_2; xanthine dehydrogenase YagT iron-sulfur-binding subunit: cdhC_1.

## Guanine ribonucleotide biosynthesis, IMP => GDP,GTP (module M00050, complete in this genome)
(1) IMP => Xanthosine 5'-phosphate. IMP + NAD+ + H2O <=> Xanthosine 5'-phosphate + NADH + H+ (R01130, EC 1.1.1.205). Catalysed by IMP dehydrogenase: guaB (RIdsm_02634).
(2) Xanthosine 5'-phosphate => GMP. ATP + Xanthosine 5'-phosphate + Ammonia <=> AMP + Diphosphate + GMP (R01230, EC 6.3.5.2). Catalysed by GMP synthase (glutamine-hydrolysing): guaA_1 (RIdsm_00096), guaA_2 (RIdsm_02826). Alternatively: ATP + Xanthosine 5'-phosphate + L-Glutamine + H2O <=> AMP + Diphosphate + GMP + L-Glutamate (R01231, EC 6.3.5.2). Catalysed by GMP synthase (glutamine-hydrolysing): guaA_1, guaA_2.
(3) GMP <=> GDP. ATP + GMP <=> ADP + GDP (R00332, EC 2.7.4.8). Catalysed by guanylate kinase: gmk (RIdsm_02678).
(4) GDP <=> GTP. ATP + GDP <=> ADP + GTP (R00330, EC 2.7.4.6). Catalysed by nucleoside-diphosphate kinase: ndk (RIdsm_03124).

## Adenine ribonucleotide biosynthesis, IMP => ADP,ATP (module M00049, complete in this genome)
(1) IMP => N6-(1,2-Dicarboxyethyl)-AMP. GTP + IMP + L-Aspartate <=> GDP + Orthophosphate + N6-(1,2-Dicarboxyethyl)-AMP (R01135, EC 6.3.4.4). Catalysed by adenylosuccinate synthase: purA (RIdsm_03292).
(2) N6-(1,2-Dicarboxyethyl)-AMP => AMP. N6-(1,2-Dicarboxyethyl)-AMP <=> Fumarate + AMP (R01083, EC 4.3.2.2). Catalysed by adenylosuccinate lyase: purB.
(3) AMP <=> ADP. ATP + AMP <=> 2 ADP (R00127, EC 2.7.4.3). Catalysed by adenylate kinase: adk (RIdsm_03871).
(4) ADP <=> ATP. ATP + NDP <=> ADP + Nucleoside triphosphate (R00331, EC 2.7.4.6). Catalysed by nucleoside-diphosphate kinase: ndk.

## Guanine ribonucleotide degradation, GMP => Urate (module M00959, complete in this genome)
(1) GMP => Guanosine. GMP + H2O <=> Guanosine + Orthophosphate (R01227, EC 3.1.3.5). Catalysed by 5'/3'-nucleotidase: surE; 5'-nucleotidase / UDP-sugar diphosphatase: yfkN_2.
(2) Guanosine <=> Guanine. Guanosine + Orthophosphate <=> Guanine + alpha-D-Ribose 1-phosphate (R02147, EC 2.4.2.1). Catalysed by purine-nucleoside phosphorylase: deoD; purine-nucleoside/S-methyl-5'-thioadenosine phosphorylase / adenosine deaminase: yfiH.
(3) Guanine => Xanthine. Guanine + H2O <=> Xanthine + Ammonia (R01676, EC 3.5.4.3). Catalysed by guanine deaminase: guaD (RIdsm_03442).
(4) Xanthine => Urate. Reaction R02103 (xdhA_1, hcrB, coxM, cdhC_2, xdhA_2, cdhC_1), as in step 7 of module M00958.

## Deoxyribonucleotide biosynthesis, ADP/GDP/CDP/UDP => dATP/dGTP/dCTP/dUTP (module M00053, partly present)
(1) ADP => dADP. dADP + Thioredoxin disulfide + H2O <=> Thioredoxin + ADP (R02017, EC 1.17.4.1). Catalysed by ribonucleoside-diphosphate reductase alpha chain: nrdJ (RIdsm_02483), nrdZ (RIdsm_02138).
(2) dADP <=> dATP. ATP + dADP <=> ADP + dATP (R01137, EC 2.7.4.6). Catalysed by nucleoside-diphosphate kinase: ndk.
(3) New starting compound: GDP => dGDP. dGDP + Thioredoxin disulfide + H2O <=> GDP + Thioredoxin (R02019, EC 1.17.4.1). Catalysed by ribonucleoside-diphosphate reductase alpha chain: nrdJ, nrdZ.
(4) dGDP <=> dGTP. ATP + dGDP <=> ADP + dGTP (R01857, EC 2.7.4.6). Catalysed by nucleoside-diphosphate kinase: ndk.
(5) New starting compound: CDP => dCDP. dCDP + Thioredoxin disulfide + H2O <=> Thioredoxin + CDP (R02024, EC 1.17.4.1). Catalysed by ribonucleoside-diphosphate reductase alpha chain: nrdJ, nrdZ.
(6) dCDP => dCTP. ATP + dCDP <=> ADP + dCTP (R02326, EC 2.7.4.6). Catalysed by nucleoside-diphosphate kinase: ndk.
(7) New starting compound: UDP => dUDP. dUDP + Thioredoxin disulfide + H2O <=> Thioredoxin + UDP (R02018, EC 1.17.4.1). Catalysed by ribonucleoside-diphosphate reductase alpha chain: nrdJ, nrdZ.
(8) dUDP => dUTP. ATP + dUDP <=> ADP + dUTP (R02331, EC 2.7.4.6). Catalysed by nucleoside-diphosphate kinase: ndk.

## Further reactions
- 5-Hydroxyisourate => 5-Hydroxy-2-oxo-4-ureido-2,5-dihydro-1H-imidazole-5-carboxylate. 5-Hydroxyisourate + H2O <=> 5-Hydroxy-2-oxo-4-ureido-2,5-dihydro-1H-imidazole-5-carboxylate (R06601, EC 3.5.2.17). Catalysed by 5-hydroxyisourate hydrolase: pucM (RIdsm_03916).
- (S)-Allantoin <=> Allantoate. (S)-Allantoin + H2O <=> Allantoate (R02425, EC 3.5.2.5). Catalysed by allantoinase: uao (RIdsm_03917).
- D-Ribose 5-phosphate => 5-Phospho-alpha-D-ribose 1-diphosphate. ATP + D-Ribose 5-phosphate <=> AMP + 5-Phospho-alpha-D-ribose 1-diphosphate (R01049, EC 2.7.6.1). Catalysed by ribose-phosphate pyrophosphokinase: prs (RIdsm_04200).
- 1-(5'-Phosphoribosyl)-5-amino-4-imidazolecarboxamide <=> 5-Amino-4-imidazolecarboxyamide. 1-(5'-Phosphoribosyl)-5-amino-4-imidazolecarboxamide + Diphosphate <=> 5-Amino-4-imidazolecarboxyamide + 5-Phospho-alpha-D-ribose 1-diphosphate (R04378, EC 2.4.2.7). Catalysed by adenine phosphoribosyltransferase: apt (RIdsm_04666).
- AMP => Adenine. AMP + H2O <=> Adenine + D-Ribose 5-phosphate (R00182, EC 3.2.2.4). Catalysed by AMP nucleosidase: amn (RIdsm_04787).
- Adenine => Hypoxanthine. Adenine + H2O <=> Hypoxanthine + Ammonia (R01244, EC 3.5.4.2). Catalysed by adenine deaminase: ade (RIdsm_04466).
- Hypoxanthine => IMP. IMP + Diphosphate <=> Hypoxanthine + 5-Phospho-alpha-D-ribose 1-diphosphate (R01132, EC 2.4.2.8). Catalysed by hypoxanthine phosphoribosyltransferase: hpt (RIdsm_02942).
- Adenine <=> Deoxyadenosine. Deoxyadenosine + Orthophosphate <=> Adenine + 2-Deoxy-D-ribose 1-phosphate (R02557, EC 2.4.2.1). Catalysed by purine-nucleoside phosphorylase: deoD.
- dAMP <=> dADP. ATP + dAMP <=> ADP + dADP (R01547, EC 2.7.4.3). Catalysed by adenylate kinase: adk.
- dAMP <=> Deoxyadenosine. dAMP + H2O <=> Deoxyadenosine + Orthophosphate (R02088, EC 3.1.3.5, 3.1.3.89). Catalysed by 5'/3'-nucleotidase: surE; 5'-nucleotidase: RIdsm_05269; 5'-nucleotidase / UDP-sugar diphosphatase: yfkN_2.
- Deoxyinosine <=> Hypoxanthine. Deoxyinosine + Orthophosphate <=> Hypoxanthine + 2-Deoxy-D-ribose 1-phosphate (R02748, EC 2.4.2.1). Catalysed by purine-nucleoside phosphorylase: deoD.
- AMP <=> Adenine. AMP + Diphosphate <=> Adenine + 5-Phospho-alpha-D-ribose 1-diphosphate (R00190, EC 2.4.2.7). Catalysed by adenine phosphoribosyltransferase: apt.
- Adenosine <=> Adenine. Adenosine + Orthophosphate <=> Adenine + alpha-D-Ribose 1-phosphate (R01561, EC 2.4.2.1). Catalysed by purine-nucleoside phosphorylase: deoD; purine-nucleoside/S-methyl-5'-thioadenosine phosphorylase / adenosine deaminase: yfiH.
- Xanthine => Xanthosine 5'-phosphate. Xanthosine 5'-phosphate + Diphosphate <=> Xanthine + 5-Phospho-alpha-D-ribose 1-diphosphate (R02142, EC 2.4.2.22, 2.4.2.8). Catalysed by hypoxanthine phosphoribosyltransferase: hpt; xanthine phosphoribosyltransferase: gpt (RIdsm_02476).
- Xanthosine 5'-phosphate => Xanthosine. Xanthosine 5'-phosphate + H2O <=> Xanthosine + Orthophosphate (R02719, EC 3.1.3.5). Catalysed by 5'/3'-nucleotidase: surE; 5'-nucleotidase / UDP-sugar diphosphatase: yfkN_2.
- Xanthosine <=> Xanthine. Xanthosine + Orthophosphate <=> Xanthine + alpha-D-Ribose 1-phosphate (R02297, EC 2.4.2.1). Catalysed by purine-nucleoside phosphorylase: deoD.
- (S)-Allantoin <=> (R)(-)-Allantoin (R03925, EC 5.1.99.3). Catalysed by allantoin racemase: RIdsm_01274.
- Allantoate => (S)-Ureidoglycine. Allantoate + H2O <=> (S)-Ureidoglycine + Ammonia + CO2 (R02423, EC 3.5.3.9). Catalysed by allantoate deiminase: amaB_2 (RIdsm_00716).
- (S)-Ureidoglycine => (S)-Ureidoglycolate. (S)-Ureidoglycine + H2O <=> (S)-Ureidoglycolate + Ammonia (R05554, EC 3.5.3.26). Catalysed by (S)-ureidoglycine aminohydrolase: RIdsm_03920.
- (S)-Ureidoglycolate <=> Urea + Glyoxylate. (S)-Ureidoglycolate <=> Glyoxylate + Urea (R00776, EC 4.3.2.3). Catalysed by ureidoglycolate lyase: allA (RIdsm_03918).
- Urea => HCO3- + Ammonia. Urea + 2 H2O <=> HCO3- + 2 Ammonia (R13420, EC 3.5.1.5). Catalysed by urease subunit alpha: ureC1 (RIdsm_04450); urease subunit beta: ureB1 (RIdsm_04448); urease subunit gamma: ureA (RIdsm_04447).
- Carbamoyl phosphate => HCO3- + Ammonia. ATP + Ammonia + HCO3- <=> ADP + Carbamoyl phosphate + H2O (R00150, EC 2.7.2.2). Catalysed by carbamate kinase: arcC1 (RIdsm_05827).
- ATP => AMP. ATP + H2O <=> AMP + Diphosphate (R00087, EC 3.6.1.9). Catalysed by nucleoside triphosphate diphosphatase: mazG (RIdsm_03146).
- ATP => 3',5'-Cyclic AMP. ATP <=> 3',5'-Cyclic AMP + Diphosphate (R00089, EC 4.6.1.1). Catalysed by adenylate cyclase: cyaA_3 (RIdsm_03323), cyaA_1 (RIdsm_00684), cyaA_2 (RIdsm_01418), cya_1 (RIdsm_01048).
- Guanine => GMP. GMP + Diphosphate <=> Guanine + 5-Phospho-alpha-D-ribose 1-diphosphate (R01229, EC 2.4.2.22, 2.4.2.8). Catalysed by hypoxanthine phosphoribosyltransferase: hpt; xanthine phosphoribosyltransferase: gpt.
- dGTP => dGMP. dGTP + H2O <=> dGMP + Diphosphate (R01855, EC 3.6.1.-). Catalysed by XTP/dITP diphosphohydrolase: RIdsm_05230.
- dGMP <=> Deoxyguanosine. dGMP + H2O <=> Deoxyguanosine + Orthophosphate (R01968, EC 3.1.3.5, 3.1.3.89). Catalysed by 5'/3'-nucleotidase: surE; 5'-nucleotidase: RIdsm_05269; 5'-nucleotidase / UDP-sugar diphosphatase: yfkN_2.
- dGMP <=> dGDP. ATP + dGMP <=> ADP + dGDP (R02090, EC 2.7.4.8). Catalysed by guanylate kinase: gmk.
- N6-Succino-2-amino-2'-deoxyadenylate => dZMP. N6-Succino-2-amino-2'-deoxyadenylate <=> dZMP + Fumarate (R12851, EC 4.3.2.2). Catalysed by adenylosuccinate lyase: purB.
- dZMP => dZDP. dZMP + ATP <=> dZDP + ADP (R12852, EC 2.7.4.8). Catalysed by guanylate kinase: gmk.
- dZDP => dZTP. dZDP + ATP <=> dZTP + ADP (R12853, EC 2.7.4.6). Catalysed by nucleoside-diphosphate kinase: ndk.
- Deoxyguanosine <=> Guanine. Deoxyguanosine + Orthophosphate <=> Guanine + 2-Deoxy-D-ribose 1-phosphate (R01969, EC 2.4.2.1). Catalysed by purine-nucleoside phosphorylase: deoD.
- dGTP => Deoxyguanosine. dGTP + H2O <=> Deoxyguanosine + Triphosphate (R01856, EC 3.1.5.1). Catalysed by dGTPase: dgt (RIdsm_03034).
- GTP => GMP. GTP + H2O <=> GMP + Diphosphate (R00426, EC 3.6.1.9). Catalysed by nucleoside triphosphate diphosphatase: mazG.
- GTP => Guanosine 3'-diphosphate 5'-triphosphate. ATP + GTP <=> AMP + Guanosine 3'-diphosphate 5'-triphosphate (R00429, EC 2.7.6.5). Catalysed by GTP diphosphokinase / guanosine-3',5'-bis(diphosphate) 3'-diphosphatase: rsh (RIdsm_00525).
- Guanosine 3'-diphosphate 5'-triphosphate <=> Guanosine 3',5'-bis(diphosphate). Guanosine 3'-diphosphate 5'-triphosphate + H2O <=> Guanosine 3',5'-bis(diphosphate) + Orthophosphate (R03409, EC 3.6.1.11, 3.6.1.40). Catalysed by exopolyphosphatase / guanosine-5'-triphosphate,3'-diphosphate pyrophosphatase: gppA_2 (RIdsm_03397), gppA_1 (RIdsm_02805).
- Guanosine 3',5'-bis(diphosphate) <=> GDP. Guanosine 3',5'-bis(diphosphate) + H2O <=> GDP + Diphosphate (R00336, EC 3.1.7.2). Catalysed by GTP diphosphokinase / guanosine-3',5'-bis(diphosphate) 3'-diphosphatase: rsh.
- GTP => 3',5'-Cyclic GMP. GTP <=> 3',5'-Cyclic GMP + Diphosphate (R00434, EC 4.6.1.1). Catalysed by adenylate cyclase: cyaA_3, cyaA_1, cyaA_2, cya_1.
- IDP <=> ITP. ATP + IDP <=> ADP + ITP (R00722, EC 2.7.4.6). Catalysed by nucleoside-diphosphate kinase: ndk.
- ITP => IMP. ITP + H2O <=> IMP + Diphosphate (R00720, EC 3.6.1.66). Catalysed by XTP/dITP diphosphohydrolase: RIdsm_05230; nucleoside triphosphate diphosphatase: mazG.
- ADP-ribose => D-Ribose 5-phosphate. ADP-ribose + H2O <=> AMP + D-Ribose 5-phosphate (R01054, EC 3.6.1.13, 3.6.1.-). Catalysed by ADP-ribose diphosphatase: nudF (RIdsm_02914).
- alpha-D-Ribose 1-phosphate <=> D-Ribose 5-phosphate (R01057, EC 5.4.2.2, 5.4.2.7). Catalysed by phosphopentomutase: deoB (RIdsm_03941); phosphomannomutase / phosphoglucomutase: algC (RIdsm_00402).
- XTP => Xanthosine 5'-phosphate. XTP + H2O <=> Xanthosine 5'-phosphate + Diphosphate (R02720, EC 3.6.1.66). Catalysed by XTP/dITP diphosphohydrolase: RIdsm_05230.
- dIDP <=> dITP. ATP + dIDP <=> ADP + dITP (R03530, EC 2.7.4.6). Catalysed by nucleoside-diphosphate kinase: ndk.
- dITP => 2'-Deoxyinosine 5'-phosphate. dITP + H2O <=> 2'-Deoxyinosine 5'-phosphate + Diphosphate (R03531, EC 3.6.1.66). Catalysed by XTP/dITP diphosphohydrolase: RIdsm_05230.
- 2',3'-Cyclic AMP => 3'-AMP. 2',3'-Cyclic AMP + H2O <=> 3'-AMP (R03537, EC 3.1.4.16). Catalysed by 2',3'-cyclic-nucleotide 2'-phosphodiesterase / 3'-nucleotidase: yfkN_1 (RIdsm_00147); 2',3'-cyclic-nucleotide 2'-phosphodiesterase: RIdsm_03435.
- 3'-AMP => Adenosine. 3'-AMP + H2O <=> Adenosine + Orthophosphate (R01562, EC 3.1.3.6). Catalysed by 2',3'-cyclic-nucleotide 2'-phosphodiesterase / 3'-nucleotidase: yfkN_1; 5'/3'-nucleotidase: surE.
- 2',3'-Cyclic GMP => Guanosine 3'-phosphate. 2',3'-Cyclic GMP + H2O <=> Guanosine 3'-phosphate (R05135, EC 3.1.4.16). Catalysed by 2',3'-cyclic-nucleotide 2'-phosphodiesterase / 3'-nucleotidase: yfkN_1; 2',3'-cyclic-nucleotide 2'-phosphodiesterase: RIdsm_03435.
- Guanosine 3'-phosphate => Guanosine. Guanosine 3'-phosphate + H2O <=> Guanosine + Orthophosphate (R02148, EC 3.1.3.6). Catalysed by 2',3'-cyclic-nucleotide 2'-phosphodiesterase / 3'-nucleotidase: yfkN_1; 5'/3'-nucleotidase: surE.
- Sulfate => Adenylyl sulfate. ATP + Sulfate <=> Diphosphate + Adenylyl sulfate (R00529, EC 2.7.7.4). Catalysed by sulfate adenylyltransferase: sat_cysC (RIdsm_04149).

## Modules complete in this genome
- De novo purine biosynthesis, PRPP + glutamine => IMP (M00048)
- Adenine ribonucleotide biosynthesis, IMP => ADP,ATP (M00049)
- Guanine ribonucleotide biosynthesis, IMP => GDP,GTP (M00050)
- PRPP biosynthesis, ribose-5P => PRPP (M00005)
- Guanine ribonucleotide degradation, GMP => Urate (M00959)
- Adenine ribonucleotide degradation, AMP => Urate (M00958)
